Organism: Halovibrio variabilis. Proteins placed by automatic annotation (unreviewed entries).

Sub-pathway: betaine from betaine aldehyde
Step 1 of 1: betaine-aldehyde dehydrogenase (EC 1.2.1.8); choline dehydrogenase (EC 1.1.99.1). Genes: betA (HVA01_04560, A0A511UJR1)
  betaine aldehyde + NAD(+) + H2O = glycine betaine + NADH + 2 H(+) [RHEA:15305]
  choline + A = betaine aldehyde + AH2 [RHEA:17433]
Step 1 of 1: betaine-aldehyde dehydrogenase (EC 1.2.1.8). Genes: betB (HVA01_04570, A0A511UL99)
  betaine aldehyde + NAD(+) + H2O = glycine betaine + NADH + 2 H(+) [RHEA:15305]
  betaine aldehyde + NADP(+) + H2O = glycine betaine + NADPH + 2 H(+) [RHEA:30067]

Not placed at a step:
Other members. Genes: betI (HVA01_04580, A0A511UNT7)

Pathway: betaine biosynthesis via choline pathway (amine and polyamine biosynthesis) in Halovibrio variabilis.
